A KEGG organism pathway
Organism: Vibrio alfacsensis (Prokaryotes > Bacteria > other Gammaproteobacteria > Vibrio)
Derived from the reference map by orthology, which does not show that the pathway is active here.

Genes:
- D1115_06770: TolC family protein [K12340]
- tolC (D1115_13210): outer membrane channel protein TolC [K12340]
- gspD (D1115_14585): type II secretion system protein GspD [K02453]
- gspF (D1115_14575): type II secretion system protein GspF [K02455]
- gspG (D1115_14570): type II secretion system protein GspG [K02456]
- gspJ (D1115_14555): type II secretion system protein GspJ [K02459]
- D1115_14550: general secretion pathway protein GspK [K02460]
- gspL (D1115_14545): type II secretion system protein GspL [K02461]
- D1115_14540: type II secretion system protein M [K02462]
- gspE (D1115_14580): type II secretion system protein GspE [K02454; EC 7.4.2.8]
- secD (D1115_12370): protein translocase subunit SecD [K03072]
- secD (D1115_20290): protein translocase subunit SecD [K03072]
- secF (D1115_12365): protein translocase subunit SecF [K03074]
- secF (D1115_20285): protein translocase subunit SecF [K03074]
- D1115_00765: protein translocase subunit SecE [K03073]
- secG (D1115_03340): preprotein translocase subunit SecG [K03075]
- secY (D1115_13790): preprotein translocase subunit SecY [K03076]
- yajC (D1115_12375): preprotein translocase subunit YajC [K03210]
- yidC (D1115_00015): membrane protein insertase YidC [K03217]
- secB (D1115_01190): protein-export chaperone SecB [K03071]
- D1115_02980: signal recognition particle protein [K03106; EC 3.6.5.4]
- tatA (D1115_14750): twin-arginine translocase subunit TatA [K03116]
- tatB (D1115_14745): Sec-independent protein translocase subunit TatB [K03117]
- tatC (D1115_14740): Sec-independent protein translocase subunit TatC [K03118]

This pathway is Bacterial secretion system - Vibrio alfacsensis.
KEGG pathway vaf03070
Class: Environmental Information Processing > Membrane transport
